MapMan bin: Solute transport > carrier-mediated transport > APC superfamily > SulP family
Species: Musa acuminata
Database: MapMan bin assignment (PLAZA 5.0)
Identifier: 24.2.3.1
Parent bin: Solute transport > carrier-mediated transport > APC superfamily
Child terms with annotated genes: Solute transport > carrier-mediated transport > APC superfamily > SulP family > sulfate transporter (SULTR) (20); Solute transport > carrier-mediated transport > APC superfamily > SulP family > molybdate transporter (MOT) (3)

Solute transport > carrier-mediated transport > APC superfamily > SulP family > sulfate transporter (SULTR) (20):
Ma10_g29980, Ma03_g15840, Ma01_g05840, Ma02_g09430, Ma07_g11460, Ma02_g17920, Ma06_g04950, Ma08_g17000, Ma06_g04020, Ma10_g27220, Ma06_g25800, Ma01_g20480, Ma05_g09480, Ma07_g17250, Ma06_g11970, Ma03_g26650, Ma07_g09650, Ma03_g21480, Ma04_g37290, Ma03_g21470

Solute transport > carrier-mediated transport > APC superfamily > SulP family > molybdate transporter (MOT) (3):
Ma03_g14710, Ma06_g03340, Ma03_g28120
